Protein modification > glycosylation > N-linked glycosylation > dolichol-phosphate-linked oligosaccharide precursor assembly > alpha-1,3/1,6-mannosyltransferase (ALG2)
Solanum lycopersicum, MapMan bin assignment (PLAZA 5.0)

Identifier: 18.1.1.4.4
Parent bin: Protein modification > glycosylation > N-linked glycosylation > dolichol-phosphate-linked oligosaccharide precursor assembly

Genes assigned to this bin (1):
- LOC101245960 (uncharacterized LOC101245960)
